MapMan bin: Lipid metabolism > lipid degradation > fatty acid degradation > peroxisomal long-chain acyl-CoA synthetase (LACS6/7)
Species: Tripterygium wilfordii
Database: MapMan bin assignment (PLAZA 5.0)
Identifier: 5.7.3.1
Parent bin: Lipid metabolism > lipid degradation > fatty acid degradation

Genes assigned to this bin (2):
- TWI09G0027
- TWI53G0123
